One subsystem of EMBL GEMs Pseudonocardia thermophila DSM 43832, a genome-scale metabolic model of Pseudonocardia thermophila DSM 43832: 3 reactions and 2 genes.
The model file names no subsystems; reactions are grouped by the subsystem or pathway that their identifiers have in BiGG, VMH, KEGG or MetaCyc, so a group may be only a fragment of its pathway.

- 2 H2 + NADP+ + Ferredoxin (oxidized form 4:2) ⇌ 3 H+ + NADPH + Ferredoxin (reduced form 4:2) in the cytosol. Ferredoxin NADPH linked hydrogenase, no gene assigned.
- 3 H+ [cytosol] + NADH [cytosol] + Ubiquinone [cytosol] → NAD+ [cytosol] + 2 H+ [extracellular space] + Ubiquinol [cytosol]. NADH dehydrogenase, encoded by WP_073459375.1.
- FADH2 + Ubiquinone → FAD + Ubiquinol in the cytosol. Succinate dehydrogenase cytochrome b, encoded by WP_084755899.1.

Genes: WP_073459375.1, WP_084755899.1

Subsystem: Energy Metabolism